One subsystem of EMBL GEMs Pontibacter ummariensis NKM1, a genome-scale metabolic model of Pontibacter ummariensis NKM1: 22 reactions and 23 genes.
The model file names no subsystems; reactions are grouped by the subsystem or pathway that their identifiers have in BiGG, VMH, KEGG or MetaCyc, so a group may be only a fragment of its pathway.

1. Adenylosuccinate synthase, EC 6.3.4.4
   L-Aspartate + GTP + IMP -> N6-(1,2-Dicarboxyethyl)-AMP + GDP + 2 H+ + Phosphate  (cytosol)
   Genes: WP_089321573.1

2. Adenylsuccinate lyase, EC 4.3.2.2
   N6-(1,2-Dicarboxyethyl)-AMP <-> AMP + Fumarate  (cytosol)
   Genes: WP_089319053.1

3. Adenylosuccinate lyase, EC 4.3.2.2
   (S)-2-[5-Amino-1-(5-phospho-D-ribosyl)imidazole-4-carboxamido]succinate <-> 5-Amino-1-(5-Phospho-D-ribosyl)imidazole-4-carboxamide + Fumarate  (cytosol)
   Genes: WP_089319053.1

4. Phosphoribosylaminoimidazolecarboxamide formyltransferase, EC 2.1.2.3
   10-Formyltetrahydrofolate + 5-Amino-1-(5-Phospho-D-ribosyl)imidazole-4-carboxamide <-> 5-Formamido-1-(5-phospho-D-ribosyl)imidazole-4-carboxamide + 5,6,7,8-Tetrahydrofolate  (cytosol)
   Genes: WP_089320024.1

5. IMP cyclohydrolase, EC 3.5.4.10
   H2O + IMP <-> 5-Formamido-1-(5-phospho-D-ribosyl)imidazole-4-carboxamide  (cytosol)
   Genes: WP_089320024.1

6. Phosphoribosylglycinamide formyltransferase, EC 2.1.2.2
   10-Formyltetrahydrofolate + N1-(5-Phospho-D-ribosyl)glycinamide <-> N2-Formyl-N1-(5-phospho-D-ribosyl)glycinamide + H+ + 5,6,7,8-Tetrahydrofolate  (cytosol)
   Genes: WP_089320023.1

7. Phosphoribosylformylglycinamidine synthase, EC 6.3.5.3
   ATP + N2-Formyl-N1-(5-phospho-D-ribosyl)glycinamide + L-Glutamine + H2O -> ADP + 2-(Formamido)-N1-(5-phospho-D-ribosyl)acetamidine + L-Glutamate + H+ + Phosphate  (cytosol)
   Genes: WP_089318590.1 or WP_089321754.1

8. Phosphoribosylaminoimidazole synthase, EC 6.3.3.1
   ATP + 2-(Formamido)-N1-(5-phospho-D-ribosyl)acetamidine -> ADP + 5-amino-1-(5-phospho-D-ribosyl)imidazole + 2 H+ + Phosphate  (cytosol)
   Genes: WP_089319737.1

9. Aspartate carbamoyltransferase, EC 2.1.3.2
   L-Aspartate + Carbamoyl phosphate -> N-Carbamoyl-L-aspartate + H+ + Phosphate  (cytosol)
   Genes: WP_089317351.1

10. Dihydroorotase, EC 3.5.2.3
   (S)-Dihydroorotate + H2O <-> N-Carbamoyl-L-aspartate + H+  (cytosol)
   Genes: WP_089319065.1 or WP_089320968.1 or WP_089321321.1 or WP_089321538.1

11. CTP synthase (glutamine), EC 6.3.4.2
   ATP + L-Glutamine + H2O + UTP -> ADP + CTP + L-Glutamate + 2 H+ + Phosphate  (cytosol)
   Genes: WP_089319153.1

12. Dihydoorotic acid dehydrogenase (quinone8)
   (S)-Dihydroorotate + Ubiquinone-8 -> Orotate + Ubiquinol-8  (cytosol)
   Genes: WP_089318803.1

13. Orotate phosphoribosyltransferase, EC 2.4.2.10
   Orotidine 5'-phosphate + Diphosphate <-> Orotate + 5-Phospho-alpha-D-ribose 1-diphosphate  (cytosol)
   Genes: WP_089317816.1

14. Glutamine phosphoribosyldiphosphate amidotransferase, EC 2.4.2.14
   L-Glutamine + H2O + 5-Phospho-alpha-D-ribose 1-diphosphate -> L-Glutamate + Diphosphate + 5-Phospho-beta-D-ribosylamine  (cytosol)
   Genes: WP_089319018.1

15. Phosphoribosylglycinamide synthase, EC 6.3.4.13
   ATP + Glycine + 5-Phospho-beta-D-ribosylamine <-> ADP + N1-(5-Phospho-D-ribosyl)glycinamide + H+ + Phosphate  (cytosol)
   Genes: WP_089317276.1

16. Dihydroorotic acid (menaquinone-8)
   (S)-Dihydroorotate + Menaquinone 8 -> Menaquinol 8 + Orotate  (cytosol)
   Genes: WP_089318803.1

17. Dihydoorotic acid dehydrogenase  irreversible, EC 1.3.99.11
   (S)-Dihydroorotate + O2 -> Hydrogen peroxide + Orotate  (cytosol)
   Genes: WP_089318803.1

18. IMP dehydrogenase, EC 1.1.1.205
   H2O + IMP + NAD+ -> H+ + NADH + Xanthosine 5'-phosphate  (cytosol)
   Genes: WP_089317221.1 or WP_089319684.1 or WP_089320676.1

19. GMP synthase, EC 6.3.5.2
   ATP + Ammonium + Xanthosine 5'-phosphate -> AMP + GMP + 2 H+ + Diphosphate  (cytosol)
   Genes: WP_089318406.1

20. GMP synthase, EC 6.3.5.2
   ATP + L-Glutamine + H2O + Xanthosine 5'-phosphate -> AMP + L-Glutamate + GMP + 2 H+ + Diphosphate  (cytosol)
   Genes: WP_089318406.1

21. Orotidine-5'-phosphate decarboxylase, EC 4.1.1.23
   H+ + Orotidine 5'-phosphate -> CO2 + UMP  (cytosol)
   Genes: WP_089318807.1

22. Phosphoribosylaminoimidazolesuccinocarboxamide synthase, EC 6.3.2.6
   5-amino-1-(5-phospho-D-ribosyl)imidazole-4-carboxylate + L-Aspartate + ATP -> (S)-2-[5-Amino-1-(5-phospho-D-ribosyl)imidazole-4-carboxamido]succinate + ADP + H+ + Phosphate  (cytosol)
   Genes: WP_089321131.1

Subsystem: Purine and Pyrimidine Biosynthesis